Organism: Anabaena cylindrica PCC 7122. Proteins placed by automatic annotation (unreviewed entries).

Member: glucose-1-phosphate adenylyltransferase (EC 2.7.7.27). Genes: glgC (Anacy_3317, K9ZHR5)
  alpha-D-glucose 1-phosphate + ATP + H(+) = ADP-alpha-D-glucose + diphosphate [RHEA:12120]
Member: starch synthase (EC 2.4.1.21). Genes: glgA (Anacy_1696, K9ZFT9), glgA (Anacy_5244, K9ZMV7)
  [(1->4)-alpha-D-glucosyl](n) + ADP-alpha-D-glucose = [(1->4)-alpha-D-glucosyl](n+1) + ADP + H(+) [RHEA:18189]
Other members. Genes: glgB (Anacy_4740, K9ZP30)

Pathway: glycogen biosynthesis (glycan biosynthesis) in Anabaena cylindrica PCC 7122.
